Type VI secretion system in Pantoea ananatis LMG 20103

Genome GCF_000025405.2 (Gammaproteobacteria); 17 of 25 orthologous groups present.

- TssA, Type VI secretion system cap component TssA/VasJ/EvfE, contains ImpA_N domain (COG3515): PANA_RS12015 (WP_014593987.1, 340 aa), PANA_RS20980 (WP_013027963.1, 463 aa), PANA_RS21015 (WP_013027970.1, 533 aa)
- TssB, Type VI secretion system sheath component TssB/VipA/Hcp2 (COG3516): PANA_RS12010 (WP_014605521.1, 176 aa), PANA_RS21090 (WP_041457910.1, 165 aa)
- TssC, Type VI secretion system sheath component TssC/VipB (COG3517): PANA_RS12005 (WP_013026244.1, 499 aa), PANA_RS21085 (WP_013027983.1, 515 aa)
- TssD, Type VI secretion system tube protein TssD/Hcp (COG3157): PANA_RS12000 (WP_013026243.1, 160 aa), PANA_RS12410 (WP_013026325.1, 160 aa), PANA_RS12415 (WP_013026326.1, 160 aa), PANA_RS21065 (WP_014598243.1, 163 aa)
- TssE, Type VI secretion system baseplate component TssE (COG3518): PANA_RS11965 (WP_013026236.1, 191 aa), PANA_RS20990 (WP_013027964.1, 151 aa)
- TssF, Type VI secretion system baseplate component TssF/VasA (COG3519): PANA_RS11960 (WP_013026235.1, 625 aa), PANA_RS21005 (WP_029571391.1, 584 aa)
- TssG, Type VI secretion system baseplate component TssG (COG3520): PANA_RS11955 (WP_013026234.1, 349 aa), PANA_RS21000 (WP_013027966.1, 361 aa)
- TssI, Type VI secretion system spike component VgrG/TssI (COG3501): PANA_RS11940 (WP_041457696.1, 854 aa), PANA_RS21050 (WP_013027977.1, 783 aa)
- TssJ, Type VI secretion system outer membrane lipoprotein TssJ/VasD/EvfM/SciN (COG3521): PANA_RS12040 (WP_013026251.1, 167 aa), PANA_RS20995 (WP_013027965.1, 181 aa)
- TssK, Type VI secretion system baseplate component TssK/ImpJ/VasE (COG3522): PANA_RS12035 (WP_014605520.1, 446 aa), PANA_RS21080 (WP_013027982.1, 446 aa)
- TssL, Type VI secretion system membrane component TssL/VasF/DotU (COG3455): PANA_RS08450 (WP_013025538.1, 405 aa), PANA_RS12030 (WP_013026249.1, 413 aa), PANA_RS21075 (WP_013027981.1, 229 aa)
- TssM, Type VI secretion system membrane component TssM/ImcF/VasK (COG3523): PANA_RS08445 (WP_013025537.1, 702 aa), PANA_RS12025 (WP_013026248.1, 1208 aa), PANA_RS21020 (WP_041457906.1, 1161 aa)
- Fha1, Type VI secretion system component, contains N-terminal FHA domain (COG3456): PANA_RS08435 (WP_013025535.1, 375 aa), PANA_RS11985 (WP_041457697.1, 631 aa)
- PAAR, Type VI secretion system tip component, contains N-terminal Pro-Ala-Ala-Arg (PAAR) domain (COG4104): PANA_RS05520 (WP_013024966.1, 1397 aa), PANA_RS11920 (WP_013026227.1, 1367 aa), PANA_RS14830 (WP_013026797.1, 387 aa), PANA_RS21010 (WP_029571392.1, 424 aa)
- TagF, Type VI secretion system regulator TagF/ImpM/SciT (COG3913): PANA_RS08440 (WP_014593563.1, 232 aa), PANA_RS12020 (WP_013026247.1, 237 aa)
- TagJ, Type VI secretion system component TagJ/ImpE (COG4455): PANA_RS11970 (WP_013026237.1, 275 aa)
- VasL, Type VI secretion system-associated protein VasL/EvfB (COG6041): PANA_RS20980 (WP_013027963.1, 463 aa)
Not found in this genome: TssN (COG6047), TssO (COG6048), TagO (COG6040), Tai4 (COG6045), Tsi6 (COG6042), Tsi6 (COG6043), TsiV (COG6046), Tae4 (COG6044)
